EMBL GEMs Jejuia pallidilutea JCM 19301: Murein Recycling
Organism: Jejuia pallidilutea JCM 19301
23 reactions and 10 genes.
The model file names no subsystems; reactions are grouped by the subsystem or pathway that their identifiers have in BiGG, VMH, KEGG or MetaCyc, so a group may be only a fragment of its pathway.

- D-Alanyl-D-alanine + H2O -> 2 D-Alanine in the cytosol. D-alanine-D-alanine dipeptidase (EC 3.4.13.22), encoded by WP_042244276.1.
- H2O + Three disacharide linked murein units (tetrapeptide crosslinked tetrapeptide (A2pm->D-ala) & tetrapeptide corsslinked tetrapeptide (A2pm->D-ala)) (middle of chain) -> Three disacharide linked murein units (tetrapeptide crosslinked tetrapeptide (A2pm->D-ala), one uncrosslinked tetrapaptide) (middle of chain) in the periplasm. Murein D,D-endopeptidase (murein4px4px4p) (periplasm), no gene assigned.
- Three disacharide linked murein units (tetrapeptide crosslinked tetrapeptide (A2pm->D-ala), one uncrosslinked tetrapaptide) (middle of chain) -> N-Acetyl-D-glucosamine(anhydrous)N-Acetylmuramyl-tetrapeptide + Two disacharide linked murein units, tetrapeptide corsslinked tetrapeptide (A2pm->D-ala) (middle of chain) in the periplasm. Murein lytic transglycosylase (murein4px4p4p) (periplasm), encoded by WP_042240159.1.
- N-Acetyl-D-glucosamine(anhydrous)N-Acetylmuramyl-tetrapeptide [periplasm] + H+ [periplasm] -> N-Acetyl-D-glucosamine(anhydrous)N-Acetylmuramyl-tetrapeptide [cytosol] + H+ [cytosol]. GlcNAc-anhMurNAc tetrapeptide transport in via proton symport (periplasm), encoded by WP_042245803.1.
- N-Acetyl-D-glucosamine(anhydrous)N-Acetylmuramyl-tetrapeptide + H2O -> L-alanine-D-glutamate-meso-2,6-diaminoheptanedioate-D-alanine + N-Acetyl-D-glucosamine(anhydrous)N-Acetylmuramic acid in the cytosol. N-Acetyl-D-glucosamine(anhydrous)N-Acetylmuramyl-tetrapeptide amidase, encoded by WP_042243599.1.
- L-alanine-D-glutamate-meso-2,6-diaminoheptanedioate-D-alanine + H2O -> L-alanine-D-glutamate-meso-2,6-diaminoheptanedioate + D-Alanine in the cytosol. Tetrapeptide L,D-carboxypeptidase, no gene assigned.
- L-alanine-D-glutamate-meso-2,6-diaminoheptanedioate + ATP + UDP-N-acetylmuramate -> ADP + H+ + Phosphate + UDP-N-acetylmuramoyl-L-alanyl-D-gamma-glutamyl-meso-2,6-diaminopimelate in the cytosol. UDP-N-acetylmuramate:L-alanyl-gamma-D-glutamyl-meso-diaminopimelate ligase, no gene assigned.
- N-Acetyl-D-glucosamine(anhydrous)N-Acetylmuramic acid + H2O -> N-Acetyl-D-glucosamine + 1,6-anhydrous-N-Acetylmuramate in the cytosol. N-Acetyl-D-glucosamine(anhydrous)N-Acetylmuramyl beta -1,4-N-acetylglucosaminidase, no gene assigned.
- N-Acetyl-D-glucosamine + ATP -> N-Acetyl-D-glucosamine 6-phosphate + ADP + H+ in the cytosol. N-acetylglucosamine kinase (EC 2.7.1.59), no gene assigned.
- 1,6-anhydrous-N-Acetylmuramate + ATP + H2O -> N-acetylmuramate 6-phosphate + ADP + H+ in the cytosol. 1,6-anhydrous-N-Acetylmuramate kinase, encoded by WP_042246661.1.
- N-Acetyl-D-glucosamine(anhydrous)N-Acetylmuramyl-tetrapeptide + H2O -> D-Alanine + N-Acetyl-D-glucosamine(anhydrous)N-Acetylmuramyl-tripeptide in the cytosol. N-Acetyl-D-glucosamine(anhydrous)N-Acetylmuramyl-tetrapeptide L,D-carboxypeptidase, no gene assigned.
- N-Acetyl-D-glucosamine(anhydrous)N-Acetylmuramyl-tripeptide + H2O -> N-Acetyl-D-glucosamine + 1,6-anhydrous-N-Acetylmuramyl-tripeptide in the cytosol. N-Acetyl-D-glucosamine(anhydrous)N-Acetylmuramyl-tripeptide beta -1,4-N-acetylglucosaminidase, no gene assigned.
- 1,6-anhydrous-N-Acetylmuramyl-tripeptide + H2O -> L-alanine-D-glutamate-meso-2,6-diaminoheptanedioate + 1,6-anhydrous-N-Acetylmuramate in the cytosol. Anhydrous-N-Acetylmuramyl-tripeptide amidase, encoded by WP_042243599.1.
- H2O + Two disacharide linked murein units, tetrapeptide corsslinked tetrapeptide (A2pm->D-ala) (middle of chain) -> Two linked disacharide tetrapeptide murein units (uncrosslinked, middle of chain) in the periplasm. Murein D,D-endopeptidase (murein4px4p) (periplasm), no gene assigned.
- Two linked disacharide tetrapeptide murein units (uncrosslinked, middle of chain) -> 2 N-Acetyl-D-glucosamine(anhydrous)N-Acetylmuramyl-tetrapeptide in the periplasm. Murein lytic transglycosylase (murein4p4p) (periplasm), encoded by WP_042240159.1.
- H2O + Two disacharide linked murein units, tripeptide crosslinked tripeptide (A2pm->A2pm) (middle of chain) -> Two linked disacharide tripeptide murein units (uncrosslinked, middle of chain) in the periplasm. Murein L,D-endopeptidase (murein3px3p) (periplasm), encoded by WP_042240152.1 or WP_042243892.1 or WP_042244851.1 or WP_042247076.1 or WP_052414879.1.
- Two linked disacharide tripeptide murein units (uncrosslinked, middle of chain) -> 2 N-Acetyl-D-glucosamine(anhydrous)N-Acetylmuramyl-tripeptide in the periplasm. Murein lytic transglycosylase (murein3p3p) (periplasm), encoded by WP_042240159.1.
- N-Acetyl-D-glucosamine(anhydrous)N-Acetylmuramyl-tripeptide + H2O -> L-alanine-D-glutamate-meso-2,6-diaminoheptanedioate + N-Acetyl-D-glucosamine(anhydrous)N-Acetylmuramic acid in the periplasm. N-Acetyl-D-glucosamine(anhydrous)N-Acetylmuramyl-tripeptide amidase (periplasm), encoded by WP_042243599.1.
- ATP [cytosol] + H2O [cytosol] + L-alanine-D-glutamate-meso-2,6-diaminoheptanedioate [periplasm] -> L-alanine-D-glutamate-meso-2,6-diaminoheptanedioate [cytosol] + ADP [cytosol] + H+ [cytosol] + Phosphate [cytosol]. Tripeptide (LalaDgluMdap) transport via ABC system (periplasm), no gene assigned.
- N-Acetyl-D-glucosamine(anhydrous)N-Acetylmuramic acid [periplasm] + H+ [periplasm] -> N-Acetyl-D-glucosamine(anhydrous)N-Acetylmuramic acid [cytosol] + H+ [cytosol]. GlcNAc-anhMurNAc transport in via proton symport (periplasm), encoded by WP_042245803.1.
- N-Acetyl-D-glucosamine(anhydrous)N-Acetylmuramyl-tripeptide [periplasm] + H+ [periplasm] -> N-Acetyl-D-glucosamine(anhydrous)N-Acetylmuramyl-tripeptide [cytosol] + H+ [cytosol]. GlcNAc-anhMurNAc tripeptide transport in via proton symport (periplasm), encoded by WP_042245803.1.
- H2O + Two disacharide linked murein units, pentapeptide corsslinked tripeptide (A2pm->A2pm) (middle of chain) -> Two linked disacharide pentapeptide and tripeptide murein units (uncrosslinked, middle of chain) in the periplasm. Murein L,D-endopeptidase (murein5px3p) (periplasm), encoded by WP_042240152.1 or WP_042243892.1 or WP_042244851.1 or WP_042247076.1 or WP_052414879.1.
- Two linked disacharide tetrapeptide and tripeptide murein units (uncrosslinked, middle of chain) -> N-Acetyl-D-glucosamine(anhydrous)N-Acetylmuramyl-tripeptide + N-Acetyl-D-glucosamine(anhydrous)N-Acetylmuramyl-tetrapeptide in the periplasm. Murein lytic transglycosylase (murein4p3p) (periplasm), encoded by WP_042240159.1.